Ribosome biogenesis in eukaryotes - Lachancea thermotolerans
KEGG pathway lth03008
Organism: Lachancea thermotolerans (Eukaryotes > Fungi > Ascomycetes > Saccharomycetes)
Genes are placed on KEGG's reference pathway by orthology. The organism may not use every step.
Class: Genetic Information Processing > Translation

Ribosomes are the cellular factories responsible for making proteins. In eukaryotes, ribosome biogenesis involves the production and correct assembly of four rRNAs and about 80 ribosomal proteins. It requires hundreds of factors not present in the mature particle. In the absence of these proteins, ribosome biogenesis is stalled and cell growth is terminated even under optimal growth conditions. The primary pre-rRNA transcript is assembled into the 90S pre-ribosome, which contains both 40S and 60S assembly factors. Within this complex, the pre-rRNA is cleaved. pre-60S ribosomes are subjected to several sequential processing steps in the nucleoplasm involving numerous assembly intermediates before it is exported to the cytoplasm and matured into the 60S ribosomal subunit. The pre-40S ribosome is matured to the small ribosomal subunit in the cytoplasm by cleavage.

Genes:
  KLTH0E07590g: casein kinase 2 regulatory subunit CKB1 [K03115]
  KLTH0F16852g: casein kinase 2 regulatory subunit CKB2 [K03115]
  KLTH0A03542g: casein kinase 2 catalytic subunit CKA1 [K03097; EC 2.7.11.1]
  KLTH0F17490g: casein kinase 2 catalytic subunit CKA2 [K03097; EC 2.7.11.1]
  KLTH0F12100g: rRNA-processing protein UTP22 [K14544]
  KLTH0F01386g: KLTH0F01386p [K14545]
  KLTH0G02772g: KLTH0G02772p [K14546]
  KLTH0F14762g: KLTH0F14762p [K14547]
  KLTH0E03872g: KLTH0E03872p [K14548]
  KLTH0D05346g: snoRNA-binding rRNA-processing protein UTP15 [K14549]
  KLTH0E15378g: snoRNA-binding rRNA-processing protein UTP10 [K14550]
  KLTH0D17732g: KLTH0D17732p [K14551]
  KLTH0D10054g: KLTH0D10054p [K14552]
  KLTH0H11022g: KLTH0H11022p [K14553]
  KLTH0D14960g: rRNA-processing protein UTP21 [K14554]
  KLTH0E10120g: KLTH0E10120p [K14555]
  KLTH0G12276g: snoRNA-binding rRNA-processing protein DIP2 [K14556]
  KLTH0G04620g: snoRNA-binding rRNA-processing protein UTP6 [K14557]
  KLTH0A06380g: snoRNA-binding rRNA-processing protein PWP2 [K14558]
  KLTH0B02948g: rRNA-processing protein MPP10 [K14559]
  KLTH0C01958g: snoRNA-binding rRNA-processing protein IMP3 [K14560]
  KLTH0G08866g: snoRNA-binding rRNA-processing protein IMP4 [K14561]
  KLTH0E15906g: rRNA methyltransferase NOP1 [K14563; EC 2.1.1.-]
  KLTH0H01166g: snoRNP complex protein NOP56 [K14564]
  KLTH0H15334g: RNA-processing protein NOP58 [K14565]
  KLTH0H14410g: RNA binding protein SNU13 [K12845]
  KLTH0H12078g: KLTH0H12078p [K11131; EC 5.4.99.-]
  KLTH0E10802g: snoRNA-binding protein NHP2 [K11129]
  KLTH0E03014g: KLTH0E03014p [K11128]
  KLTH0H14894g: snoRNP complex protein NOP10 [K11130]
  KLTH0E02860g: rRNA-processing protein FCF1 [K14566]
  KLTH0E16346g: KLTH0E16346p [K14567]
  KLTH0H15180g: ribonuclease III [K03685; EC 3.1.26.3]
  KLTH0F01958g: KLTH0F01958p [K14568; EC 2.1.1.260]
  KLTH0H03718g: GTPase BMS1 [K14569]
  KLTH0B05522g: ribosome biosynthesis protein KRE33 [K14521; EC 2.3.1.-]
  KLTH0C10736g: rRNA-processing endoribonuclease [K11108]
  KLTH0B08162g: ribonuclease P/MRP protein subunit POP1 [K01164; EC 3.1.26.5]
  KLTH0C09262g: KLTH0C09262p [K14522; EC 3.1.26.5]
  KLTH0H11242g: RNase P/RNase MRP complex subunit [K03538; EC 3.1.26.5]
  KLTH0D01870g: RNA-binding protein POP5 [K03537; EC 3.1.26.5]
  KLTH0G17842g: ribonuclease P/MRP protein subunit POP6 [K14524; EC 3.1.26.5]
  KLTH0E13728g: ribonuclease P/MRP protein subunit POP7 [K14526; EC 3.1.26.5]
  KLTH0H08272g: ribonuclease P [K14528; EC 3.1.26.5]
  KLTH0F07216g: RNA-binding RNA processing protein RPP1 [K03539; EC 3.1.26.5]
  KLTH0E02090g: KLTH0E02090p [K14531]
  KLTH0G11506g: KLTH0G11506p [K14532]
  KLTH0B09416g: KLTH0B09416p [K14570; EC 3.1.-.-]
  KLTH0G12870g: RNA exonuclease [K14570; EC 3.1.-.-]
  KLTH0G18590g: KLTH0G18590p [K13288; EC 3.1.-.-]
  KLTH0E07062g: chromatin-binding exonuclease XRN1 [K12618; EC 3.1.13.-]
  KLTH0F17116g: ssRNA exonuclease RAT1 [K12619; EC 3.1.13.-]
  KLTH0E13244g: KLTH0E13244p [K06943]
  KLTH0A07678g: KLTH0A07678p [K14537]
  KLTH0F13222g: RNA-binding GTPase NUG1 [K14538]
  KLTH0E06006g: KLTH0E06006p [K14571]
  KLTH0G12892g: AAA family ATPase midasin [K14572]
  KLTH0E11418g: mRNA-binding ribosome biosynthesis protein NOP4 [K14573]
  KLTH0F17336g: rRNA-binding endoribonuclease [K11883]
  KLTH0H04158g: serine/threonine protein kinase HRR25 [K14758; EC 2.7.11.1]
  KLTH0G14850g: Ran GTPase GSP1 [K07936]
  KLTH0C02024g: exportin CRM1 [K14290]
  KLTH0H00594g: ribosome-binding protein NMD3 [K07562]
  KLTH0D11792g: KLTH0D11792p [K14284]
  KLTH0D15158g: KLTH0D15158p [K14543]
  KLTH0H08778g: translation initiation factor 6 [K03264]
  KLTH0B03476g: guanine nucleotide exchange factor SDO1 [K14574]
  KLTH0B06512g: GTPase RIA1 [K14536; EC 3.6.5.-]
  KLTH0H05522g: KLTH0H05522p [K14539; EC 3.6.1.-]
  KLTH0D14586g: AAA family ATPase AFG2 [K14575]
  KLTH0H01298g: nucleoside-triphosphatase [K18532; EC 2.7.4.3]
  KLTH0F16104g: protein kinase RIO1 [K07178; EC 2.7.11.1]
  KLTH0B07722g: protein kinase RIO2 [K07179; EC 2.7.11.1]
  KLTH0H13213r: ribosomal RNA [K01979]
  KLTH0H13232r: ribosomal RNA [K01979]
  KLTH0H13254r: ribosomal RNA [K01979]
  KLTH0H13203r: ribosomal RNA [K01986]
  KLTH0H13210r: ribosomal RNA [K01986]
  KLTH0H13227r: ribosomal RNA [K01986]
  KLTH0H13249r: ribosomal RNA [K01986]
  KLTH0H13192r: ribosomal RNA [K01982]
  KLTH0H13205r: ribosomal RNA [K01982]
  KLTH0H13219r: ribosomal RNA [K01982]
  KLTH0H13185r: RDN5-1 5S ribosomal RNA [K01981]
  KLTH0H13216r: RDN5-1 5S ribosomal RNA [K01981]
  KLTH0H13259r: RDN5-1 5S ribosomal RNA [K01981]
  SNR17 (KLTH0D10758r): U3 RNA [K14483]
